Organism: Zea mays CML228
Source: MaizeGDB_E2P2_CML228 E2P2 pathway table (computationally predicted pathway/genome database)

Steps:
1. L-aspartate + 2-oxoglutarate <=> oxaloacetate + L-glutamate (EC 2.6.1.1)
   enzyme: aspartate transaminase, encoded by Zm00022ab044390, Zm00022ab147770, Zm00022ab153870, Zm00022ab242210, Zm00022ab262190, Zm00022ab354580
2. oxaloacetate + NADH + H+ <=> (S)-malate + NAD+ (EC 1.1.1.37)
   enzyme: (S)-malate dehydrogenase (NAD(+), oxaloacetate-forming), encoded by Zm00022ab041780, Zm00022ab046250, Zm00022ab059580, Zm00022ab075160, Zm00022ab135810, Zm00022ab159800, Zm00022ab181610, Zm00022ab224270, Zm00022ab301700, Zm00022ab309960, Zm00022ab334120, Zm00022ab349960, Zm00022ab447770

Genes (19): Zm00022ab044390, Zm00022ab147770, Zm00022ab153870, Zm00022ab242210, Zm00022ab262190, Zm00022ab354580, Zm00022ab041780, Zm00022ab046250, Zm00022ab059580, Zm00022ab075160, Zm00022ab135810, Zm00022ab159800, Zm00022ab181610, Zm00022ab224270, Zm00022ab301700, Zm00022ab309960, Zm00022ab334120, Zm00022ab349960, Zm00022ab447770

The pathway described above is: L-aspartate degradation II

Identifier: MALATE-ASPARTATE-SHUTTLE-PWY
Pathway class: Generation of Precursor Metabolites and Energy
Evidence in the reference record: computational

Summary (from the reference record of this pathway):
In this eukaryotic route of aspartate degradation, aspartate is converted to malate as part of the reversible malate-aspartate shuttle. This pathway spans the mitochondrial and cytoplasmic spaces, transferring reducing equivalents across the mitochondrial membrane. It is one of several shuttle mechanisms used to transfer electrons from cytosolic NADH produced by glycolysis into the mitochondrion, because NADH itself cannot cross the inner mitochondrial membrane. Inside the mitochondrion, NADH can be oxidized by the electron transport chain to produce ATP.

In the cytosolic reactions of this shuttle shown here, oxaloacetate produced by transamination of aspartate is reduced to malate by electrons from NADH. Malate is transported into the mitochondrial matrix via the malate-α-ketoglutarate carrier. There, malate is oxidized by NAD+ back to oxaloacetate, forming NADH. Mitochondrial oxaloacetate (which also does not readily cross the inner mitochondrial membrane) is transaminated to aspartate, which can be transported back to the cytosol via the glutamate-aspartate carrier. In the cytosol, oxaloacetate is regenerated by transamination of aspartate. Because this shuttle is reversible, electrons from NADH are brought into the mitochondrion when the NADH/NAD+ ratio is higher in the cytosol than in the mitochondrial matrix. The malate-aspartate shuttle yields approximately 3 molecules of ATP per molecule of cytosolic NADH [Voet04].

In mammals, this shuttle is found in liver, heart and kidney. The malate-aspartate shuttle may be present in fungi [PMID 14622413]. In plants, however, a malate/oxaloacetate shuttle has been described [PMID 14671011].

In another route of aspartate degradation in eukaryotes and prokaryotes, aspartate is converted to the corresponding keto acid, oxaloacetate (a TCA cycle I (prokaryotic) intermediate), by the transamination reaction shown here (see pathway L-aspartate degradation I). This reversible reaction also biosynthesizes aspartate (see pathway L-aspartate biosynthesis). In addition, aspartate is a precursor for many other compounds including lysine, threonine, methionine and NAD+ (see aspartate superpathway and pathway L-aspartate biosynthesis). In mammals and most land vertebrates, aspartate can also be degraded by entering the urea cycle at the point of citrulline, and is ultimately converted to fumarate (see pathway urea cycle). In prokaryotes, aspartate can be degraded to fumarate by aspartate ammonia-lyase (see pathway L-glutamate degradation II).
